Organism: Schinkia azotoformans LMG 9581. Proteins placed by automatic annotation (unreviewed entries).

Sub-pathway: cob(II)yrinate a,c-diamide from sirohydrochlorin (anaerobic route)
Step 6 of 10: cobalt-precorrin-5B (C(1))-methyltransferase (EC 2.1.1.195). Genes: cbiD (BAZO_13874, K6D7J9)
  Co-precorrin-5B + S-adenosyl-L-methionine = Co-precorrin-6A + S-adenosyl-L-homocysteine [RHEA:26285]
Step 10 of 10: cobyrinate a,c-diamide synthase (glutamine-hydrolyzing) (EC 6.3.5.11). Genes: cbiA (BAZO_13899, K6D7K5)
  cob(II)yrinate + 2 L-glutamine + 2 ATP + 2 H2O = cob(II)yrinate a,c diamide + 2 L-glutamate + 2 ADP + 2 phosphate + 2 H(+) [RHEA:26289]

Sub-pathway: adenosylcobalamin from cob(II)yrinate a,c-diamide
Step 2 of 7: corrinoid adenosyltransferase (EC 2.5.1.17). Genes: BAZO_16419 (K6D6G9)
  2 cob(II)alamin + reduced [electron-transfer flavoprotein] + 2 ATP = 2 adenosylcob(III)alamin + 2 triphosphate + oxidized [electron-transfer flavoprotein] + 3 H(+) [RHEA:28671]
  2 cob(II)yrinate a,c diamide + reduced [electron-transfer flavoprotein] + 2 ATP = 2 adenosylcob(III)yrinate a,c-diamide + 2 triphosphate + oxidized [electron-transfer flavoprotein] + 3 H(+) [RHEA:11528]
Step 5 of 7: adenosylcobinamide-phosphate guanylyltransferase (EC 2.7.7.62); adenosylcobinamide kinase (EC 2.7.1.156). Genes: BAZO_13934 (K6DU25)
  adenosylcob(III)inamide phosphate + GTP + H(+) = adenosylcob(III)inamide-GDP + diphosphate [RHEA:22712]
  adenosylcob(III)inamide + GTP = adenosylcob(III)inamide phosphate + GDP + H(+) [RHEA:15765]
  adenosylcob(III)inamide + ATP = adenosylcob(III)inamide phosphate + ADP + H(+) [RHEA:15769]
Step 7 of 7: adenosylcobinamide-GDP ribazoletransferase (EC 2.7.8.26). Genes: cobS (BAZO_13939, K6CVP3)
  alpha-ribazole + adenosylcob(III)inamide-GDP = adenosylcob(III)alamin + GMP + H(+) [RHEA:16049]
  alpha-ribazole 5'-phosphate + adenosylcob(III)inamide-GDP = adenosylcob(III)alamin 5'-phosphate + GMP + H(+) [RHEA:23560]

Not placed at a step:
Member: threonine-phosphate decarboxylase (EC 4.1.1.81). Genes: BAZO_13929 (K6BZF7)
  O-phospho-L-threonine + H(+) = (R)-1-aminopropan-2-yl phosphate + CO2 [RHEA:11492]
Other members. Genes: BAZO_13854 (K6BZE2), BAZO_13879 (K6BZE7), cobQ (BAZO_13904, K6BZF2), cbiN (BAZO_13839, K6CVM4), BAZO_13864 (K6CVM9), BAZO_13889 (K6CVN4), cobD (BAZO_13949, K6D7L5), BAZO_13869 (K6D870), cbiM (BAZO_13834, K6DU04), BAZO_13884 (K6DU14)

Pathway: adenosylcobalamin biosynthesis (cofactor biosynthesis) in Schinkia azotoformans LMG 9581.
